Riboflavin biosynthesis in Deinococcus xianganensis

Class: Cofactor biosynthesis. Proteins placed by automatic annotation (unreviewed entries).

Sub-pathway: 2-hydroxy-3-oxobutyl phosphate from D-ribulose 5-phosphate
Step 1 of 1: 3,4-dihydroxy-2-butanone-4-phosphate synthase (EC 4.1.99.12); GTP cyclohydrolase II (EC 3.5.4.25). Genes: ribBA (GLX28_12970, A0A6I4YSI1)
  D-ribulose 5-phosphate = (2S)-2-hydroxy-3-oxobutyl phosphate + formate + H(+) [RHEA:18457]
  GTP + 4 H2O = 2,5-diamino-6-hydroxy-4-(5-phosphoribosylamino)-pyrimidine + formate + 2 phosphate + 3 H(+) [RHEA:23704]

Sub-pathway: 5-amino-6-(D-ribitylamino)uracil from GTP
Step 2 of 4: diaminohydroxyphosphoribosylaminopyrimidine deaminase (EC 3.5.4.26); 5-amino-6-(5-phosphoribosylamino)uracil reductase (EC 1.1.1.193). Genes: ribD (GLX28_12960, A0A6I4YTV8)
  2,5-diamino-6-hydroxy-4-(5-phosphoribosylamino)-pyrimidine + H2O + H(+) = 5-amino-6-(5-phospho-D-ribosylamino)uracil + NH4(+) [RHEA:21868]
  5-amino-6-(5-phospho-D-ribitylamino)uracil + NADP(+) = 5-amino-6-(5-phospho-D-ribosylamino)uracil + NADPH + H(+) [RHEA:17845]

Sub-pathway: riboflavin from 2-hydroxy-3-oxobutyl phosphate and 5-amino-6-(D-ribitylamino)uracil
Step 1 of 2: 6,7-dimethyl-8-ribityllumazine synthase (EC 2.5.1.78). Genes: ribH (GLX28_12975, A0A6I4YKW3)
  (2S)-2-hydroxy-3-oxobutyl phosphate + 5-amino-6-(D-ribitylamino)uracil = 6,7-dimethyl-8-(1-D-ribityl)lumazine + phosphate + 2 H2O + H(+) [RHEA:26152]
